IMP biosynthesis via salvage pathway in Mycolicibacterium confluentis

Class: Purine metabolism. Proteins placed by automatic annotation (unreviewed entries).

Sub-pathway: IMP from hypoxanthine
Step 1 of 1: hypoxanthine phosphoribosyltransferase (EC 2.4.2.8). Genes: hpt (MCNF_00420, A0A7I7XQB0)
  IMP + diphosphate = hypoxanthine + 5-phospho-alpha-D-ribose 1-diphosphate [RHEA:17973]
  GMP + diphosphate = guanine + 5-phospho-alpha-D-ribose 1-diphosphate [RHEA:25424]
